Lipid metabolism
Musa acuminata, MapMan bin assignment (PLAZA 5.0)

Identifier: 5
Child terms with annotated genes: Lipid metabolism > fatty acid biosynthesis (168); Lipid metabolism > glycerolipid biosynthesis (128); Lipid metabolism > galactolipid and sulfolipid biosynthesis (20); Lipid metabolism > sphingolipid biosynthesis (77); Lipid metabolism > phytosterol biosynthesis (51); Lipid metabolism > lipid A biosynthesis (6); Lipid metabolism > lipid degradation (166); Lipid metabolism > lipid trafficking (59); Lipid metabolism > lipid droplet-associated activities (23)

Lipid metabolism > fatty acid biosynthesis (168):
Ma07_g26120, Ma06_g30320, Ma03_g20310, Ma05_g02480, Ma04_g27720, Ma08_g02560, Ma03_g03560, Ma01_g19460, Ma10_g03820, Ma08_g22780, Ma05_g27160, Ma08_g33990, Ma10_g21340, Ma07_g15080, Ma02_g15430, Ma06_g09900, Ma10_g26520, Ma06_g02430, Ma03_g17930, Ma10_g12590, Ma03_g17840, Ma01_g09280, Ma05_g24430, Ma08_g06710, Ma01_g04850,
Ma10_g03470, Ma06_g38540, Ma03_g05820, Ma04_g11680, Ma08_g08440, Ma01_g13760, Ma10_g00140, Ma06_g13200, Ma04_g33700, Ma01_g17510, Ma10_g22730, Ma06_g08320, Ma04_g25940, Ma08_g32940, Ma09_g29260, Ma11_g00160, Ma09_g12000, Ma08_g21900, Ma04_g04900, Ma11_g04770, Ma05_g13370, Ma11_g23600, Ma04_g24510, Ma06_g16030, Ma09_g06710,
Ma08_g16000, Ma04_g35390, Ma02_g07870, Ma08_g08480, Ma10_g17470, Ma06_g06690, Ma07_g24340, Ma08_g22310, Ma03_g07300, Ma03_g18090, Ma03_g01850, Ma10_g17460, Ma10_g18030, Ma07_g03130, Ma06_g13230, Ma05_g03680, Ma02_g19270, Ma02_g23300, Ma06_g21540, Ma10_g04770, Ma03_g11890, Ma08_g06070, Ma06_g00630, Ma04_g32180, Ma04_g35050,
Ma10_g03350, Ma09_g15800, Ma02_g11080, Ma09_g04530, Ma05_g05620, Ma05_g31710, Ma05_g08790, Ma05_g17670, Ma02_g15090, Ma11_g03310, Ma09_g04390, Ma05_g27450, Ma08_g04050, Ma04_g28340, Ma03_g07350, Ma05_g24930, Ma07_g17230, Ma04_g22350, Ma03_g12420, Ma01_g06740, Ma06_g29040, Ma07_g08400, Ma08_g08540, Ma07_g13580, Ma02_g15520,
Ma03_g02070, Ma06_g17740, Ma08_g31370, Ma09_g31470, Ma07_g24460, Ma09_g07440, Ma09_g01910, Ma03_g11460, Ma09_g16300, Ma03_g32890, Ma03_g31550, Ma10_g17310, Ma09_g26890, Ma03_g01910, Ma10_g00770, Ma08_g10410, Ma02_g00710, Ma09_g29410, Ma07_g28110, Ma06_g29360, Ma04_g12610, Ma10_g28390, Ma03_g01680, Ma04_g23880, Ma10_g18980,
Ma04_g08880, Ma03_g06200, Ma08_g17660, Ma04_g00630, Ma04_g02980, Ma06_g13350, Ma07_g16330, Ma05_g21130, Ma09_g08380, Ma02_g10860, Ma04_g09570, Ma07_g03730, Ma05_g27440, Ma09_g14050, Ma04_g36940, Ma08_g01010, Ma05_g18680, Ma09_g08190, Ma05_g27430, Ma02_g18720, Ma01_g04650, Ma10_g25370, Ma10_g14330, Ma06_g02940, Ma05_g11040,
Ma08_g25460, Ma04_g28520, Ma08_g34100, Ma08_g00790, Ma11_g23050, Ma11_g20960, Ma06_g25850, Ma00_g00260, Ma06_g00470, Ma05_g14110, Ma08_g15530, Ma02_g23450, Ma03_g14660, Ma08_g15490, Ma06_g22580, Ma10_g11740, Ma06_g32690, Ma01_g12860

Lipid metabolism > glycerolipid biosynthesis (128):
Ma04_g25200 Ma08_g06170 Ma01_g10100 Ma03_g09960 Ma11_g18330 Ma09_g25830 Ma04_g25640 Ma03_g21800 Ma06_g36010 Ma05_g12640 Ma11_g24320 Ma03_g24320 Ma09_g25530 Ma02_g11580 Ma01_g02100 Ma10_g26840 Ma05_g03390 Ma05_g04290 Ma04_g00210 Ma10_g22390 Ma04_g33960 Ma05_g26140 Ma11_g13110 Ma02_g24430 Ma11_g05680
Ma08_g30460 Ma03_g12120 Ma05_g14860 Ma10_g10490 Ma11_g19270 Ma07_g16050 Ma08_g26390 Ma05_g09710 Ma08_g01830 Ma09_g28420 Ma10_g22920 Ma11_g10840 Ma04_g15440 Ma07_g08650 Ma06_g21470 Ma05_g28700 Ma08_g31690 Ma03_g21400 Ma03_g15400 Ma04_g31100 Ma09_g05730 Ma08_g27730 Ma10_g11110 Ma08_g17770 Ma03_g07750
Ma04_g20850 Ma07_g24930 Ma06_g23900 Ma02_g22740 Ma06_g03080 Ma04_g26360 Ma09_g18750 Ma06_g18140 Ma01_g19000 Ma04_g06970 Ma06_g30880 Ma11_g14490 Ma10_g25460 Ma10_g27130 Ma04_g36830 Ma02_g04830 Ma07_g18900 Ma10_g29200 Ma09_g08050 Ma10_g20610 Ma09_g08470 Ma07_g22780 Ma04_g10130 Ma06_g03100 Ma00_g02510
Ma02_g04300 Ma04_g20100 Ma09_g31380 Ma03_g01340 Ma07_g17580 Ma10_g21240 Ma05_g29560 Ma07_g15410 Ma05_g19530 Ma01_g04020 Ma06_g27120 Ma08_g26700 Ma06_g05490 Ma10_g09890 Ma03_g02590 Ma10_g23640 Ma08_g09640 Ma11_g05960 Ma10_g07150 Ma03_g18650 Ma10_g00360 Ma04_g12320 Ma08_g16790 Ma07_g22710 Ma11_g14660
Ma03_g25580 Ma09_g19450 Ma08_g26770 Ma05_g26380 Ma07_g13480 Ma01_g06280 Ma10_g28250 Ma01_g17300 Ma09_g28900 Ma05_g23370 Ma06_g11070 Ma03_g16740 Ma02_g11200 Ma07_g23300 Ma07_g24100 Ma07_g05670 Ma06_g28160 Ma08_g24780 Ma02_g18170 Ma10_g20120 Ma02_g09880 Ma09_g15410 Ma10_g13960 Ma04_g00120 Ma03_g16270
Ma01_g03020 Ma02_g17710 Ma09_g24850

Lipid metabolism > galactolipid and sulfolipid biosynthesis (20):
Ma01_g11720, Ma04_g12810, Ma05_g25190, Ma06_g11600, Ma06_g35750, Ma06_g37040, Ma07_g10180, Ma07_g14820, Ma07_g20910, Ma08_g02250, Ma08_g14320, Ma08_g14640, Ma09_g03520, Ma09_g08810, Ma09_g27580, Ma10_g05860, Ma10_g10410, Ma10_g12930, Ma10_g19370, Ma11_g10320

Lipid metabolism > sphingolipid biosynthesis (77):
Ma04_g23900, Ma04_g30620, Ma02_g12600, Ma00_g01820, Ma05_g27800, Ma08_g05440, Ma08_g28460, Ma08_g13180, Ma02_g06590, Ma09_g29790, Ma10_g02450, Ma04_g18770, Ma05_g20920, Ma05_g26960, Ma08_g01290, Ma05_g14520, Ma02_g14280, Ma05_g10270, Ma10_g13900, Ma06_g07730, Ma01_g04410, Ma11_g03900, Ma05_g02350, Ma04_g19940, Ma09_g10530,
Ma08_g24210, Ma04_g33680, Ma02_g12620, Ma07_g27590, Ma08_g18520, Ma06_g09640, Ma11_g06140, Ma07_g22450, Ma09_g29080, Ma10_g09850, Ma05_g26290, Ma10_g12210, Ma06_g17990, Ma09_g19580, Ma04_g18600, Ma09_g17840, Ma11_g15470, Ma10_g22360, Ma07_g26100, Ma08_g01150, Ma09_g21320, Ma01_g01390, Ma01_g05850, Ma08_g14930, Ma03_g17160,
Ma08_g15830, Ma05_g14380, Ma11_g01650, Ma03_g10290, Ma06_g16640, Ma06_g24250, Ma07_g19290, Ma11_g19510, Ma03_g16210, Ma02_g09410, Ma09_g14080, Ma04_g09960, Ma05_g03750, Ma03_g31210, Ma11_g21170, Ma04_g23740, Ma03_g18700, Ma09_g00880, Ma06_g04940, Ma03_g01410, Ma04_g35160, Ma07_g14770, Ma09_g24750, Ma10_g08700, Ma01_g05480,
Ma02_g05230, Ma11_g04490

Lipid metabolism > phytosterol biosynthesis (51):
Ma05_g13270, Ma10_g14440, Ma10_g06670, Ma05_g22120, Ma11_g20930, Ma01_g19190, Ma04_g13850, Ma03_g01370, Ma04_g33450, Ma01_g05780, Ma07_g01480, Ma08_g14440, Ma06_g06600, Ma06_g07790, Ma05_g21190, Ma04_g20280, Ma10_g19750, Ma05_g15840, Ma07_g28990, Ma07_g03240, Ma07_g08030, Ma06_g11320, Ma09_g02190, Ma10_g17520, Ma04_g36750,
Ma04_g32060, Ma04_g18470, Ma10_g26480, Ma09_g20800, Ma06_g25940, Ma05_g13080, Ma06_g25950, Ma08_g20550, Ma08_g21020, Ma01_g13720, Ma03_g30890, Ma04_g22460, Ma03_g23990, Ma09_g03480, Ma08_g04460, Ma09_g31240, Ma04_g03700, Ma04_g35960, Ma11_g20450, Ma06_g31820, Ma06_g09710, Ma07_g07730, Ma06_g32620, Ma07_g10430, Ma10_g12270,
Ma07_g25220

Lipid metabolism > lipid A biosynthesis (6):
Ma02_g03220, Ma03_g24030, Ma06_g07560, Ma08_g19490, Ma08_g28190, Ma09_g15560

Lipid metabolism > lipid degradation (166):
Ma07_g09990, Ma11_g24090, Ma06_g07820, Ma06_g20540, Ma04_g10130, Ma07_g24920, Ma09_g24980, Ma08_g24810, Ma08_g09380, Ma06_g01370, Ma10_g30020, Ma02_g03660, Ma04_g15970, Ma05_g00640, Ma08_g10870, Ma08_g21270, Ma07_g23950, Ma08_g24780, Ma03_g24860, Ma06_g23110, Ma02_g03300, Ma06_g37750, Ma09_g23340, Ma06_g36320, Ma01_g02670,
Ma09_g15890, Ma03_g13720, Ma06_g23850, Ma10_g23100, Ma06_g07980, Ma11_g18580, Ma06_g03920, Ma02_g14170, Ma02_g03420, Ma05_g17780, Ma10_g25600, Ma07_g24370, Ma06_g08520, Ma06_g36310, Ma08_g33740, Ma11_g01080, Ma10_g11950, Ma07_g01100, Ma06_g20550, Ma02_g02710, Ma11_g15560, Ma10_g03940, Ma06_g33000, Ma08_g14590, Ma08_g30750,
Ma07_g18780, Ma09_g16290, Ma04_g31450, Ma08_g14850, Ma05_g02290, Ma05_g22560, Ma07_g26160, Ma03_g15580, Ma04_g25710, Ma08_g11770, Ma11_g15280, Ma01_g08090, Ma08_g02480, Ma11_g15660, Ma07_g20380, Ma05_g03610, Ma11_g05680, Ma03_g00220, Ma10_g26710, Ma08_g27060, Ma08_g02760, Ma07_g20260, Ma00_g04940, Ma02_g24010, Ma06_g20560,
Ma04_g01300, Ma07_g11600, Ma10_g25490, Ma08_g16470, Ma02_g14890, Ma11_g01110, Ma02_g07840, Ma02_g10300, Ma01_g04060, Ma09_g15830, Ma04_g27440, Ma11_g00470, Ma08_g09640, Ma06_g19820, Ma07_g11670, Ma07_g18790, Ma09_g11440, Ma11_g06910, Ma07_g24390, Ma05_g02390, Ma08_g21910, Ma04_g08420, Ma08_g30510, Ma02_g10290, Ma09_g27630,
Ma06_g07500, Ma10_g26890, Ma11_g10640, Ma05_g20830, Ma01_g19210, Ma08_g30530, Ma09_g30860, Ma05_g01950, Ma05_g28990, Ma10_g02460, Ma04_g21110, Ma02_g24190, Ma06_g01510, Ma08_g15600, Ma01_g07930, Ma06_g37050, Ma04_g38270, Ma00_g04840, Ma03_g26310, Ma03_g30720, Ma05_g02400, Ma03_g21180, Ma04_g33050, Ma11_g05000, Ma04_g36700,
Ma10_g06630, Ma01_g00420, Ma03_g03470, Ma09_g11320, Ma01_g13410, Ma09_g18930, Ma05_g23630, Ma08_g04150, Ma10_g06190, Ma03_g05640, Ma03_g25310, Ma03_g08210, Ma03_g01710, Ma10_g14270, Ma02_g16990, Ma02_g19880, Ma04_g30270, Ma01_g08740, Ma03_g15120, Ma03_g26370, Ma04_g03800, Ma07_g14330, Ma06_g38900, Ma07_g12760, Ma07_g24380,
Ma09_g07880, Ma09_g21860, Ma06_g07250, Ma02_g01740, Ma03_g06790, Ma08_g12620, Ma00_g05120, Ma03_g12660, Ma06_g30680, Ma06_g38910, Ma08_g21420, Ma01_g07210, Ma08_g06960, Ma08_g29380, Ma08_g26980, Ma06_g00130

Lipid metabolism > lipid trafficking (59):
Ma04_g32100, Ma06_g31090, Ma07_g27850, Ma04_g38390, Ma03_g03990, Ma04_g19030, Ma11_g23970, Ma09_g03890, Ma06_g10750, Ma04_g38370, Ma08_g32180, Ma08_g10710, Ma04_g18780, Ma01_g13990, Ma01_g10600, Ma07_g09000, Ma05_g16660, Ma03_g19890, Ma10_g01720, Ma02_g10050, Ma06_g33910, Ma07_g17810, Ma05_g07390, Ma07_g01140, Ma01_g19640,
Ma03_g09330, Ma07_g17700, Ma11_g18260, Ma06_g02680, Ma02_g21310, Ma10_g20280, Ma01_g18410, Ma06_g21490, Ma06_g33900, Ma01_g06730, Ma02_g13300, Ma11_g10410, Ma04_g35940, Ma03_g32250, Ma04_g38380, Ma10_g09320, Ma06_g08960, Ma07_g13420, Ma08_g30770, Ma08_g02660, Ma09_g17180, Ma09_g04940, Ma09_g12390, Ma04_g00130, Ma10_g21210,
Ma05_g30110, Ma08_g22280, Ma11_g19420, Ma01_g04320, Ma07_g23540, Ma06_g23940, Ma00_g02650, Ma04_g01570, Ma07_g25300

Lipid metabolism > lipid droplet-associated activities (23):
Ma00_g02710 Ma01_g05450 Ma02_g20570 Ma03_g00670 Ma03_g02300 Ma03_g07510 Ma03_g27520 Ma03_g30990 Ma04_g13900 Ma04_g15990 Ma04_g21150 Ma05_g16840 Ma06_g13710 Ma07_g03040 Ma08_g12380 Ma08_g16340 Ma08_g30720 Ma09_g05530 Ma09_g19030 Ma09_g24650 Ma09_g27850 Ma10_g06430 Ma11_g10570
